L-proline degradation into L-glutamate in Palleronia salina

Class: Amino-acid degradation. Proteins placed by automatic annotation (unreviewed entries).

Sub-pathway: L-glutamate from L-proline
Step 2 of 2: L-glutamate gamma-semialdehyde dehydrogenase (EC 1.2.1.88); proline dehydrogenase (EC 1.5.5.2). Genes: SAMN04488012_101491 (A0A1M6BGU1)
  L-glutamate 5-semialdehyde + NAD(+) + H2O = L-glutamate + NADH + 2 H(+) [RHEA:30235]
  L-proline + a quinone = (S)-1-pyrroline-5-carboxylate + a quinol + H(+) [RHEA:23784]
